Organism: Devosia lucknowensis. Proteins placed by automatic annotation (unreviewed entries).

Member: ureidoglycolate lyase (EC 4.3.2.3). Genes: allA (SAMN06295905_2031, A0A1Y6FFZ7)
  (S)-ureidoglycolate = urea + glyoxylate [RHEA:11304]

Pathway: (S)-allantoin degradation (nitrogen metabolism) in Devosia lucknowensis.
